# Fructose and mannose metabolism - Leuconostoc gelidum JB7
KEGG pathway lge00051
Organism: Leuconostoc gelidum JB7 (Prokaryotes > Bacteria > Bacilli > Leuconostoc)
The steps and any description are KEGG's general ones. This genome's genes are matched to them by orthology.
Class: Metabolism > Carbohydrate metabolism

[Reactions]
  D-Fructose 6-phosphate <=> D-Mannose 6-phosphate. D-Mannose 6-phosphate <=> D-Fructose 6-phosphate (R00772, EC 5.3.1.8). Catalysed by mannose-6-phosphate isomerase: C269_02020.
  D-Fructose => D-Fructose 6-phosphate. ATP + D-Fructose <=> ADP + D-Fructose 6-phosphate (R00760, EC 2.7.1.4). Catalysed by fructokinase: C269_07230.
  D-Fructose 1,6-bisphosphate <=> D-Glyceraldehyde 3-phosphate. D-Fructose 1,6-bisphosphate <=> Glycerone phosphate + D-Glyceraldehyde 3-phosphate (R01068, EC 4.1.2.13). Catalysed by fructose-bisphosphate aldolase, class II: C269_01260.
  D-Glyceraldehyde 3-phosphate <=> Glycerone phosphate (R01015, EC 5.3.1.1). Catalysed by triosephosphate isomerase (TIM): C269_02255, tpiA (C269_08030).
  D-Fructose 1-phosphate <=> Glycerone phosphate + D-Glyceraldehyde (R02568, EC 4.1.2.13). Catalysed by fructose-bisphosphate aldolase, class II: C269_01260.
  D-Fructose 1-phosphate => D-Fructose 1,6-bisphosphate. ATP + D-Fructose 1-phosphate <=> ADP + D-Fructose 1,6-bisphosphate (R13203, EC 2.7.1.56). Catalysed by 1-phosphofructokinase: C269_03325.
  D-Fructose => D-Fructose 1-phosphate. Protein N(pi)-phospho-L-histidine + D-Fructose <=> Protein histidine + D-Fructose 1-phosphate (R03232, EC 2.7.1.202). Catalysed by fructose PTS system EIIBC or EIIC component: C269_03330.
  D-Mannose => D-Mannose 6-phosphate. Protein N(pi)-phospho-L-histidine + D-Mannose <=> Protein histidine + D-Mannose 6-phosphate (R02630, EC 2.7.1.191). Catalysed by mannose PTS system EIIAB component: C269_02025; mannose PTS system EIIC component: C269_02030; mannose PTS system EIID component: C269_02035.
  alpha-D-Glucose <=> D-Fructose (R00878, EC 5.3.1.5). Catalysed by xylose isomerase: C269_00820.

[Other genes on the map]
  C269_05350: PTS system mannose/fructose-specific transporter subunit IIC
